Selenocysteinyl-tRNA(Sec) biosynthesis in Leminorella richardii

Class: Aminoacyl-tRNA biosynthesis. Proteins placed by automatic annotation (unreviewed entries).

Sub-pathway: L-seryl-tRNA(Sec) from L-serine and tRNA(Sec)
Step 1 of 1: serine--tRNA ligase (EC 6.1.1.11). Genes: serS (NCTC12151_01398, A0A2X4V2P5)
  tRNA(Sec) + L-serine + ATP = L-seryl-tRNA(Sec) + AMP + diphosphate + H(+) [RHEA:42580]
  tRNA(Ser) + L-serine + ATP = L-seryl-tRNA(Ser) + AMP + diphosphate + H(+) [RHEA:12292]

Sub-pathway: selenocysteinyl-tRNA(Sec) from L-seryl-tRNA(Sec) (bacterial route)
Step 1 of 1: L-seryl-tRNA(Sec) selenium transferase (EC 2.9.1.1). Genes: selA_2 (NCTC12151_03427, A0A2X4UYZ9)
  L-seryl-tRNA(Sec) + selenophosphate + H(+) = L-selenocysteinyl-tRNA(Sec) + phosphate [RHEA:22728]
